Protoheme biosynthesis in Arenimonas caeni

Class: Porphyrin-containing compound metabolism. Proteins placed by automatic annotation (unreviewed entries).

Sub-pathway: protoheme from protoporphyrin-IX
Step 1 of 1: protoporphyrin ferrochelatase (EC 4.98.1.1); coproporphyrin ferrochelatase (EC 4.99.1.9). Genes: hemH (C6N40_10970, A0A2P6M6Z1)
  heme b + 2 H(+) = protoporphyrin IX + Fe(2+) [RHEA:22584]
  Fe-coproporphyrin III + 2 H(+) = coproporphyrin III + Fe(2+) [RHEA:49572]

Not placed at a step:
Other members. Genes: C6N40_06835 (A0A2P6M939)
